Organism: Peltaster fructicola. Proteins placed by automatic annotation (unreviewed entries).

Member: 2-methoxy-6-polyprenyl-1,4-benzoquinol methylase (EC 2.1.1.201). Genes: COQ5 (AMS68_007543, A0A6H0Y4Y6)
  a 2-methoxy-6-(all-trans-polyprenyl)benzene-1,4-diol + S-adenosyl-L-methionine = a 5-methoxy-2-methyl-3-(all-trans-polyprenyl)benzene-1,4-diol + S-adenosyl-L-homocysteine + H(+) [RHEA:28286]
Member: 3-demethylubiquinol 3-O-methyltransferase (EC 2.1.1.64); polyprenyldihydroxybenzoate methyltransferase (EC 2.1.1.114). Genes: COQ3 (AMS68_004925, A0A6H0XXT9)
  a 3-demethylubiquinol + S-adenosyl-L-methionine = a ubiquinol + S-adenosyl-L-homocysteine + H(+) [RHEA:44380]
  a 3-demethylubiquinone + S-adenosyl-L-methionine = a ubiquinone + S-adenosyl-L-homocysteine [RHEA:81215]
  a 3,4-dihydroxy-5-(all-trans-polyprenyl)benzoate + S-adenosyl-L-methionine = a 4-hydroxy-3-methoxy-5-(all-trans-polyprenyl)benzoate + S-adenosyl-L-homocysteine + H(+) [RHEA:44452]
Member: 4-hydroxybenzoate polyprenyltransferase (EC 2.5.1.39). Genes: AMS68_003425 (A0A6H0XTG6)
  an all-trans-polyprenyl diphosphate + 4-hydroxybenzoate = a 4-hydroxy-3-(all-trans-polyprenyl)benzoate + diphosphate [RHEA:44504]
Member: 3-demethoxyubiquinol 3-hydroxylase (EC 1.14.99.60). Genes: COQ7 (AMS68_000221, A0A6H0XJ15)
  a 5-methoxy-2-methyl-3-(all-trans-polyprenyl)benzene-1,4-diol + AH2 + O2 = a 3-demethylubiquinol + A + H2O [RHEA:50908]
Member: 4-hydroxy-3-methoxy-5-polyprenylbenzoate decarboxylase (EC 4.1.1.130). Genes: COQ4 (AMS68_004841, A0A6H0XX65)
  a 4-hydroxy-3-methoxy-5-(all-trans-polyprenyl)benzoate + H(+) = a 2-methoxy-6-(all-trans-polyprenyl)phenol + CO2 [RHEA:81179]
Member: 4-hydroxy-3-polyprenylbenzoate 5-hydroxylase (EC 1.14.15.45); 2-methoxy-6-polyprenylphenol 4-hydroxylase (EC 1.14.15.46). Genes: COQ6 (AMS68_001861, A0A6H0XNP5)
  a 4-hydroxy-3-(all-trans-polyprenyl)benzoate + 2 reduced [2Fe-2S]-[ferredoxin] + O2 + 2 H(+) = a 3,4-dihydroxy-5-(all-trans-polyprenyl)benzoate + 2 oxidized [2Fe-2S]-[ferredoxin] + H2O [RHEA:81195]
  a 2-methoxy-6-(all-trans-polyprenyl)phenol + 2 reduced [2Fe-2S]-[ferredoxin] + O2 + 2 H(+) = a 2-methoxy-6-(all-trans-polyprenyl)benzene-1,4-diol + 2 oxidized [2Fe-2S]-[ferredoxin] + H2O [RHEA:81183]
Other members. Genes: AMS68_004434 (A0A6H0XVX9)

Pathway: ubiquinone biosynthesis (cofactor biosynthesis) in Peltaster fructicola.
